MapMan bin: Protein modification > hydroxylation > prolyl hydroxylase
Species: Phyllostachys edulis
Database: MapMan bin assignment (PLAZA 5.0)
Identifier: 18.9.1
Parent bin: Protein modification > hydroxylation

Genes assigned to this bin (17):
PH02Gene10636 PH02Gene16305 PH02Gene29104 PH02Gene14851 PH02Gene19432 PH02Gene36191 PH02Gene21945 PH02Gene35985 PH02Gene39727 PH02Gene03444 PH02Gene15799 PH02Gene02405 PH02Gene14628 PH02Gene15773 PH02Gene35303 PH02Gene05568 PH02Gene27757
